Organism: Xenorhabdus khoisanae. Proteins placed by automatic annotation (unreviewed entries).

Sub-pathway: D-fructose 6-phosphate from N-acetylneuraminate
Step 5 of 5: glucosamine-6-phosphate deaminase (EC 3.5.99.6). Genes: nagB (AB204_20075, A0A0J5FM42)
  alpha-D-glucosamine 6-phosphate + H2O = beta-D-fructose 6-phosphate + NH4(+) [RHEA:12172]

Pathway: N-acetylneuraminate degradation (amino-sugar metabolism) in Xenorhabdus khoisanae.
